Organism: Streptomyces corchorusii. Proteins placed by automatic annotation (unreviewed entries).

Sub-pathway: L-lysine from L-alpha-aminoadipate (fungal route)
Step 3 of 3: saccharopine dehydrogenase (NAD(+), L-lysine-forming) (EC 1.5.1.7). Genes: AQJ11_06215 (A0A117QJH3)
  L-saccharopine + NAD(+) + H2O = L-lysine + 2-oxoglutarate + NADH + H(+) [RHEA:12440]

Pathway: L-lysine biosynthesis via AAA pathway (amino-acid biosynthesis) in Streptomyces corchorusii.
